One subsystem of Path2Models BMID000000141317, a genome-scale metabolic model of Cenarchaeum symbiosum (strain A): 1 reaction and 1 gene.
The model assigns no subsystems; reactions are grouped by the KEGG pathway of their KEGG reaction, so a group may be only a fragment of its pathway. Arrows are two-way because the pipeline did not curate directions.

1. (1S,2R)-1-C-(indol-3-yl)glycerol 3-phosphate D-glyceraldehyde-3-phosphate-lyase, EC 4.1.2.8, 4.2.1.20
   indole + D-glyceraldehyde 3-phosphate <-> (1S,2R)-1-C-(indol-3-yl)glycerol 3-phosphate(2-)  (intracellular)
   Genes: CENSYa_1275

Subsystem: Benzoxazinoid biosynthesis